Vitamin B12 metabolism in Murdochiella vaginalis DSM 102237
Subsystem of AGORA2 Murdochiella vaginalis DSM 102237, a genome-scale metabolic model of Murdochiella vaginalis DSM 102237, version 2.01. It holds 5 reactions.
Reactions are grouped by the subsystem they have in other AGORA2 strains.

- ATP + Cobinamide + proton ⇌ Adenosyl cobinamide + triphosphate(5-) in the cytoplasm. Cobinamide adenyltransferase (EC 2.5.1.17), no gene assigned.
- Adenosyl cobinamide + ATP → Adenosyl cobinamide phosphate + ADP + proton in the cytoplasm. Adenosyl cobinamide kinase (EC 2.7.1.156), no gene assigned.
- Adenosyl cobinamide phosphate + GTP + proton → Adenosine-GDP-cobinamide + Diphosphate in the cytoplasm. Adenosyl cobinamide phosphate guanyltransferase (EC 2.7.1.156), no gene assigned.
- Adenosine-GDP-cobinamide + N1-(alpha-D-ribosyl)-5,6-dimethylbenzimidazole → Adenosylcobalamin + GMP + proton in the cytoplasm. Adenosylcobalamin 5-phosphate synthase (EC 3.1.3.73), no gene assigned.
- N1-(5-Phospho-alpha-D-ribosyl)-5,6-dimethylbenzimidazole + Water → hydrogenphosphate + N1-(alpha-D-ribosyl)-5,6-dimethylbenzimidazole in the cytoplasm. alpha-ribazole 5-phosphate phosphatase (EC 3.1.3.-), no gene assigned.